138300.6 (emmamglass/ProbioticsAndWomensHealth): Carotenoid biosynthesis
Organism: Kytococcus schroeteri
4 reactions and 3 genes.
The model file names no subsystems; reactions are grouped by the subsystem or pathway that their identifiers have in BiGG, VMH, KEGG or MetaCyc, so a group may be only a fragment of its pathway.
Gene identifiers with a prefix, such as ccap:AES38_13995, appear to be sequence matches in KEGG and can belong to other species.

reaction | equation | compartment | EC | gene rule | PMID
rxn26505_c: Lycopene Beta-Cyclase | Lycopene => gamma-Carotene | cytosol | 5.5.1.19 | ccap:AES38_13995 | -
rxn27520_c: Prephytoene-Diphosphate Synthase | 2 Geranylgeranyl diphosphate => PPi + H+ + Prephytoene diphosphate | cytosol | 2.5.1.32, 2.5.1.99 | noo:FE634_21990 or kse:Ksed_13840 | -
rxn28890_c: Prephytoene-Diphosphate Synthase | Prephytoene diphosphate <=> 15-cis-Phytoene + PPi + H+ | cytosol | 2.5.1.32 | noo:FE634_21990 or kse:Ksed_13840 | -
rxn28382_c: PSase | Prephytoene diphosphate <=> Phytoene + PPi + H+ | cytosol | 2.5.1.32 | noo:FE634_21990 or kse:Ksed_13840 | -

Genes: ccap:AES38_13995, noo:FE634_21990, kse:Ksed_13840